# Cationic antimicrobial peptide (CAMP) resistance - Methyloligella sp. GL2
KEGG pathway metg01503
Organism: Methyloligella sp. GL2 (Prokaryotes > Bacteria > Alphaproteobacteria > Methyloligella)
Projected from a reference pathway through KEGG orthologs, so not all of it need apply to this organism.
Class: Human Diseases > Drug resistance: antimicrobial

## Interactions and regulation (reference wiring, genes placed by orthology)
Key: -> activation, -| inhibition, => induced expression, =| repressed expression, --- binding, -+- dissociation, ..> indirect effect, -/- lost interaction, ... state change.
HT051_06765 [prtC] -| LL-37
HT051_13750 [acrA] --- HT051_07290 [acrB]
the complex of HT051_13750 [acrA] + HT051_07290 [acrB] --- HT051_09985 [tolC]
lpxA -> KDO2-lipid A

## Genes
HT051_06765: M10 family metallopeptidase C-terminal domain-containing protein [K01406; EC 3.4.24.40]
HT051_10355: N-acetylmuramoyl-L-alanine amidase [K01448; EC 3.5.1.28]
HT051_06495: Do family serine endopeptidase [K04771; EC 3.4.21.107]
HT051_11225: DegQ family serine endoprotease [K04771; EC 3.4.21.107]
HT051_13750: efflux RND transporter periplasmic adaptor subunit [K03585]
HT051_07290: multidrug efflux RND transporter permease subunit [K18138]
HT051_09985: TolC family outer membrane protein [K12340]
lpxA (HT051_08685): acyl-ACP--UDP-N-acetylglucosamine O-acyltransferase [K00677; EC 2.3.1.129]
